Organism: Alteromonas australica. Proteins placed by automatic annotation (unreviewed entries).

Sub-pathway: (S)-dihydroorotate from bicarbonate
Step 1 of 3: carbamoyl-phosphate synthase (glutamine-hydrolyzing) (EC 6.3.5.5); glutaminase (EC 3.5.1.2). Genes: carA (EP13_07445, A0A075NY79)
  hydrogencarbonate + L-glutamine + 2 ATP + H2O = carbamoyl phosphate + L-glutamate + 2 ADP + phosphate + 2 H(+) [RHEA:18633]
  L-glutamine + H2O = L-glutamate + NH4(+) [RHEA:15889]
Step 1 of 3: carbamoyl-phosphate synthase (glutamine-hydrolyzing) (EC 6.3.5.5); carbamoyl-phosphate synthase (ammonia) (EC 6.3.4.16). Genes: carB (EP13_07450, A0A075P5F3)
  hydrogencarbonate + L-glutamine + 2 ATP + H2O = carbamoyl phosphate + L-glutamate + 2 ADP + phosphate + 2 H(+) [RHEA:18633]
  hydrogencarbonate + NH4(+) + 2 ATP = carbamoyl phosphate + 2 ADP + phosphate + 2 H(+) [RHEA:18029]
Step 2 of 3: aspartate carbamoyltransferase (EC 2.1.3.2). Genes: EP13_02125 (A0A075NYA6)
  carbamoyl phosphate + L-aspartate = N-carbamoyl-L-aspartate + phosphate + H(+) [RHEA:20013]
Step 3 of 3: dihydroorotase (EC 3.5.2.3). Genes: pyrC (EP13_17320, A0A075P3Q7)
  (S)-dihydroorotate + H2O = N-carbamoyl-L-aspartate + H(+) [RHEA:24296]

Sub-pathway: orotate from (S)-dihydroorotate (quinone route)
Step 1 of 1: dihydroorotate dehydrogenase (quinone) (EC 1.3.5.2). Genes: pyrD (EP13_10045, A0A075NZN2)
  (S)-dihydroorotate + a quinone = orotate + a quinol [RHEA:30187]

Sub-pathway: UMP from orotate
Step 1 of 2: orotate phosphoribosyltransferase (EC 2.4.2.10). Genes: pyrE (EP13_19025, A0A075P446)
  orotidine 5'-phosphate + diphosphate = orotate + 5-phospho-alpha-D-ribose 1-diphosphate [RHEA:10380]
Step 2 of 2: orotidine-5'-phosphate decarboxylase (EC 4.1.1.23). Genes: pyrF (EP13_10495, A0A075NZV6)
  orotidine 5'-phosphate + H(+) = UMP + CO2 [RHEA:11596]

Pathway: UMP biosynthesis via de novo pathway (pyrimidine metabolism) in Alteromonas australica.
